# Starch and sucrose metabolism - Sorex fumeus (smoky shrew)
KEGG pathway sfum00500
Organism: Sorex fumeus (smoky shrew) (Eukaryotes > Animals > Mammals > Eulipotyphla)
Genes are placed on KEGG's reference pathway by orthology. The organism may not use every step.
Class: Metabolism > Carbohydrate metabolism

[Glycogen biosynthesis, glucose-1P => glycogen/starch (module M00854, complete in this genome)]
1. D-Glucose 1-phosphate => UDP-glucose. UTP + D-Glucose 1-phosphate <=> Diphosphate + UDP-glucose (R00289, EC 2.7.7.9). Catalysed by UTP--glucose-1-phosphate uridylyltransferase: UGP2 (130037993).
2. UDP-glucose => Amylose. UDP-glucose + Amylose <=> UDP + Amylose (R00292, EC 2.4.1.11). Catalysed by glycogen synthase: GYS2 (130042461), GYS1 (130043572); glycogenin: GYG2 (130017878), GYG1 (130030405).
3. From the substrate of step 1: D-Glucose 1-phosphate => ADP-glucose. Reaction R00948. No gene is listed for this step.
4. ADP-glucose => Amylose. Reaction R02421. No gene is listed for this step.
5. Amylose <=> Starch (R02110, EC 2.4.1.18). Catalysed by 1,4-alpha-glucan branching enzyme: GBE1 (130043150).

[Glycogen degradation, glycogen => glucose-6P (module M00855, complete in this genome)]
1. Starch => D-Glucose 1-phosphate. Starch + Orthophosphate <=> Amylose + D-Glucose 1-phosphate (R02111, EC 2.4.1.1). Catalysed by glycogen phosphorylase: PYGM (130039757), PYGL (130041908), PYGB (130045298); glycogen debranching enzyme: AGL (130046180).
2. D-Glucose 1-phosphate <=> D-Glucose 6-phosphate (R08639, EC 5.4.2.2). Catalysed by phosphoglucomutase: PGM1 (130031032).

[Further reactions]
- D-Glucose => D-Glucose 6-phosphate. ATP + D-Glucose <=> ADP + D-Glucose 6-phosphate (R00299, EC 2.7.1.1, 2.7.1.2). Catalysed by hexokinase: HK3 (130022296), HK1 (130022656), HKDC1 (130022700), HK2 (130024121); glucokinase: GCK (130022687).
- D-Glucose 6-phosphate => D-Glucose. D-Glucose 6-phosphate + H2O <=> D-Glucose + Orthophosphate (R00303, EC 3.1.3.9). Catalysed by glucose-6-phosphatase: G6PC2 (130019657), G6PC3 (130035126), G6PC1 (130035894).
- alpha,alpha-Trehalose => D-Glucose. alpha,alpha-Trehalose + H2O <=> 2 D-Glucose (R00010, EC 3.2.1.28). Catalysed by alpha,alpha-trehalase: TREH (130016915).
- D-Glucose 6-phosphate <=> D-Fructose 6-phosphate (R00771, EC 5.3.1.9). Catalysed by glucose-6-phosphate isomerase: GPI (130043806).
- D-Glucose 1-phosphate => alpha-D-Glucose 1,6-bisphosphate. 3-Phospho-D-glyceroyl phosphate + D-Glucose 1-phosphate <=> 3-Phospho-D-glycerate + alpha-D-Glucose 1,6-bisphosphate (R01660, EC 2.7.1.106). Catalysed by glucose-1,6-bisphosphate synthase: PGM2L1 (130025083).
- Cellobiose => D-Glucose. Cellobiose + H2O <=> 2 D-Glucose (R00306, EC 3.2.1.21). Catalysed by beta-glucosidase: 130034010.
- Cellodextrin => Cellobiose + D-Glucose. Cellodextrin + (n-2) H2O <=> (n-2) D-Glucose + Cellobiose (R02887, EC 3.2.1.21). Catalysed by beta-glucosidase: 130034010.
- Starch => D-Glucose. Starch + H2O <=> D-Glucose + Starch (R01790, EC 3.2.1.3). Catalysed by maltase-glucoamylase: 130032398, 130032401, MGAM (130032405).
- Starch <=> Dextrin + Maltose (R02112, EC 3.2.1.1). Catalysed by alpha-amylase: 130046148.
- Maltose => D-Glucose. Maltose + H2O <=> 2 D-Glucose (R00028, EC 3.2.1.20). Catalysed by maltase-glucoamylase: 130032398, 130032401, MGAM; lysosomal alpha-glucosidase: GAA (130024928); neutral alpha-glucosidase C: GANC (130041967).
- Dextrin => D-Glucose. Dextrin + H2O <=> D-Glucose + Dextrin (R01791, EC 3.2.1.10, 3.2.1.3). Catalysed by sucrase-isomaltase: SI (130019957); maltase-glucoamylase: 130032398, 130032401, MGAM.
- Maltodextrin => Maltose. Maltodextrin + H2O <=> Maltose (R11262, EC 3.2.1.1). Catalysed by alpha-amylase: 130046148.
- UDP-glucose => D-Glucose 1-phosphate. UDP-glucose + H2O <=> UMP + D-Glucose 1-phosphate (R00287, EC 3.6.1.9). Catalysed by ectonucleotide pyrophosphatase/phosphodiesterase family member 1/3: ENPP1 (130034701), ENPP3 (130034754).
- Sucrose => D-Glucose + D-Fructose. Sucrose + H2O <=> D-Fructose + D-Glucose (R00801, EC 3.2.1.10, 3.2.1.20, 3.2.1.48). Catalysed by sucrase-isomaltase: SI; maltase-glucoamylase: 130032398, 130032401, MGAM; lysosomal alpha-glucosidase: GAA; neutral alpha-glucosidase C: GANC.
- D-Fructose => D-Fructose 6-phosphate. ATP + D-Fructose <=> ADP + D-Fructose 6-phosphate (R00760, EC 2.7.1.1). Catalysed by hexokinase: HK3, HK1, HKDC1, HK2.
- Isomaltose => D-Glucose. Isomaltose + H2O <=> alpha-D-Glucose + D-Glucose (R01718, EC 3.2.1.10). Catalysed by sucrase-isomaltase: SI.
- beta-D-Glucoside => D-Glucose. beta-D-Glucoside + H2O <=> D-Glucose + ROH (R03527, EC 3.2.1.21). Catalysed by beta-glucosidase: 130034010.

[Other genes on the map]
- PGM2 (130033990): (RefSeq) phosphopentomutase [K15779; EC 5.4.2.2, 5.4.2.7]

[Modules complete in this genome]
- Glycogen degradation, glycogen => glucose-6P (M00855)
- Glycogen biosynthesis, glucose-1P => glycogen/starch (M00854)
